Phenylalanine metabolism in Vibrio aphrogenes
Subsystem of 1891186.3 (emmamglass/ProbioticsAndWomensHealth), a genome-scale metabolic model of Vibrio aphrogenes. It holds 15 reactions and 27 genes.
The model file names no subsystems; reactions are grouped by the subsystem or pathway that their identifiers have in BiGG, VMH, KEGG or MetaCyc, so a group may be only a fragment of its pathway.
Identifiers like vfm:VFMJ11_0957 are KEGG genes, often of other species, which seem to stand in for this genome's matching genes.

reaction | equation | compartment | EC | gene rule | PMID
rxn32711_c: Acetaldehyde Dehydrogenase (Acetylating) | Acetaldehyde + NAD + CoA <-> NADH + Acetyl-CoA + H+ | cytosol | 1.2.1.10 | vfm:VFMJ11_0957 or cno:NT01CX_0488 | -
rxn00598_c: Succinyl-CoA:acetyl-CoA C-acyltransferase | Acetyl-CoA + Succinyl-CoA <-> 3-Oxoadipyl-CoA + CoA | cytosol | 2.3.1.-, 2.3.1.16, 2.3.1.174 | vtu:IX91_04820 or vni:VIBNI_A0031 | -
rxn37809_c: 3-Hydroxyadipyl-Coa Dehydrogenase | (3S)-3-Hydroxyadipyl-CoA + NAD <-> NADH + H+ + 3-Oxoadipyl-CoA | cytosol | 1.1.1.157, 1.1.1.35 | vfu:vfu_A02552 or van:VAA_00818 | -
rxn38535_c: 3-oxo-5,6-dehydrosuberyl-CoA thiolase | (5Z)-7-carboxy-3-oxohept-5-enoyl-CoA + CoA <-> 5-Carboxy-2-pentenoyl-CoA + Acetyl-CoA | cytosol | 2.3.1.16 | aalg:AREALGSMS7_02917 | -
rxn37816_c: 2,3-Dehydroadipyl-Coa Hydratase | (3S)-3-Hydroxyadipyl-CoA <-> H2O + 5-Carboxy-2-pentenoyl-CoA | cytosol | 4.2.1.17 | vfu:vfu_A02552 or van:VAA_00818 or dex:HWD60_13890 | -
rxn16678_c: 2-(1,2-Epoxy-1,2-Dihydrophenyl)Acetyl-Coa Isomerase | 2-Oxepin-2(3H)-ylideneacetyl-CoA -> 2-(1,2-Epoxy-1,2-dihydrophenyl)acetyl-CoA | cytosol | 5.3.3.18 | aalg:AREALGSMS7_02917 | -
rxn01610_c: Phenylpropanoate:NAD+ delta2-oxidoreductase | (E)-Cinnamate + NADH + H+ <-> Phenylpropanoate + NAD | cytosol | 1.3.1.31 | cdrk:B9W14_03570 | -
rxn32389_c: 2-phenylacetamide amidohydrolase | 2-Phenylacetamide + H2O + H+ <-> PACT + NH3 | cytosol | 3.5.1.4 | adi:B5T_00050 or vei:Veis_0353 or lagg:B0E33_10030 | -
rxn30045_c: Phenylacetate-Coa Ligase | ATP + CoA + PACT -> PPi + AMP + 2 H+ + Phenylacetyl-CoA | cytosol | 6.2.1.30 | hmi:soil367_10315 or dalk:DSCA_28400 or dwd:DSCW_47150 | -
rxn04999_c: phenylacetyl-CoA:quinone oxidoreductase | 2 Chinone + Phenylacetyl-CoA + H2O <-> Phenylglyoxylyl-CoA + 2 Quinol | cytosol | 1.17.5.1 | tmz:Tmz1t_0200 or shd:SUTH_01621 or azr:CJ010_12710 | -
rxn05047_c: phenylglyoxylyl-CoA hydrolase | H2O + Phenylglyoxylyl-CoA -> Benzoylformate + CoA + H+ | cytosol | 3.1.2.25 | tmz:Tmz1t_0200 or shd:SUTH_01621 or azr:CJ010_12710 | -
rxn16679_c: Phenylacetyl-Coa:Oxygen Oxidoreductase (1,2-Epoxidizing) | NADPH + O2 + H+ + Phenylacetyl-CoA -> 2-(1,2-Epoxy-1,2-dihydrophenyl)acetyl-CoA + H2O + NADP | cytosol | 1.14.13.149 | fki:FK004_04720 or kos:KORDIASMS9_01220 or arac:E0W69_011200 | -
rxn00487_c: L-phenylalanine:NAD+ oxidoreductase (deaminating) | H2O + NAD + L-Phenylalanine <-> Phenylpyruvate + NADH + NH3 + H+ | cytosol | 1.4.1.20 | psyo:PB01_19085 | -
rxn38254_c: Phenylalanine Transaminase | L-Glutamate + Phenylpyruvate <-> 2-Oxoglutarate + L-Phenylalanine | cytosol | 2.6.1.1, 2.6.1.5, 2.6.1.57 | vas:GT360_09340 or ppr:PBPRB1129 or vta:A0852 or vta:B1736 | -
rxn32630_c: L-Phenylalanine:Oxygen Oxidoreductase (Decarboxylating) | O2 + L-Phenylalanine -> H2O + CO2 + 2-Phenylacetamide | cytosol | 1.11.1.21, 1.11.1.7, 1.13.12.9 | gsn:YC6258_04616 | -

Genes: adi:B5T_00050, vei:Veis_0353, lagg:B0E33_10030, vfm:VFMJ11_0957, cno:NT01CX_0488, tmz:Tmz1t_0200, shd:SUTH_01621, azr:CJ010_12710, fki:FK004_04720, kos:KORDIASMS9_01220, arac:E0W69_011200, hmi:soil367_10315, dalk:DSCA_28400, dwd:DSCW_47150, vtu:IX91_04820, vni:VIBNI_A0031, psyo:PB01_19085, aalg:AREALGSMS7_02917, gsn:YC6258_04616, vas:GT360_09340, ppr:PBPRB1129, vta:A0852, vta:B1736, vfu:vfu_A02552, van:VAA_00818, dex:HWD60_13890, cdrk:B9W14_03570